Tricarboxylic acid cycle in Stieleria bergensis

Class: Carbohydrate metabolism. Proteins placed by automatic annotation (unreviewed entries).

Sub-pathway: (S)-malate from fumarate
Step 1 of 1: fumarate hydratase (EC 4.2.1.2). Genes: fumC (SV7mr_16970, A0A517SSU4)
  (S)-malate = fumarate + H2O [RHEA:12460]

Sub-pathway: isocitrate from oxaloacetate
Step 1 of 2: citrate synthase (unknown stereospecificity) (EC 2.3.3.16); citrate (Si)-synthase (EC 2.3.3.1). Genes: gltA2 (SV7mr_37550, A0A517SYW5)
  oxaloacetate + acetyl-CoA + H2O = citrate + CoA + H(+) [RHEA:16845]
Step 2 of 2: aconitate hydratase (EC 4.2.1.3); 2-methylisocitrate dehydratase (EC 4.2.1.99). Genes: acn (SV7mr_16130, A0A517SSK2)
  citrate = D-threo-isocitrate [RHEA:10336]
  (2S,3R)-3-hydroxybutane-1,2,3-tricarboxylate = 2-methyl-cis-aconitate + H2O [RHEA:17941]

Sub-pathway: succinate from succinyl-CoA (ligase route)
Step 1 of 1: succinate--CoA ligase (ADP-forming) (EC 6.2.1.5); succinate--CoA ligase (GDP-forming) (EC 6.2.1.4). Genes: sucD_1 (SV7mr_09950, A0A517SQT7), sucC (SV7mr_09940, A0A517SQW3)
  succinate + ATP + CoA = succinyl-CoA + ADP + phosphate [RHEA:17661]
  GTP + succinate + CoA = succinyl-CoA + GDP + phosphate [RHEA:22120]
